mRNA surveillance pathway - Methanococcus aeolicus
KEGG pathway mae03015
Organism: Methanococcus aeolicus (Prokaryotes > Archaea > Methanobacteriota > Methanococcus)
Projected from a reference pathway through KEGG orthologs, so not all of it need apply to this organism.
Only part of this genome's gene assignments is listed here.
Class: Genetic Information Processing > Translation

[Genes]
Maeo_0437: peptide chain release factor subunit 1 [K03265]
Maeo_0720: protein pelota [K06965]
